EMBL GEMs Corynebacterium vitaeruminis DSM 20294: Glyoxylate and dicarboxylate metabolism
Organism: Corynebacterium vitaeruminis DSM 20294
3 reactions and 3 genes.
The model file names no subsystems; reactions are grouped by the subsystem or pathway that their identifiers have in BiGG, VMH, KEGG or MetaCyc, so a group may be only a fragment of its pathway.

- Glycolate + O2 → Glyoxylate + Hydrogen peroxide in the cytosol. Glycolate oxidase (EC 1.1.3.15), encoded by WP_038596140.1.
- Glyoxylate + H2O + Nicotinamide adenine dinucleotide → 2 H+ + Nicotinamide adenine dinucleotide - reduced + Oxalate in the cytosol. Glyoxylate oxidase, encoded by WP_025253705.1.
- Glycine + H2O + O2 → Glyoxylate + Hydrogen peroxide + Ammonium in the cytosol. Glycine oxidase (EC 1.4.3.19, 1.4.3.3), encoded by WP_051483572.1.